7,8-dihydroneopterin triphosphate biosynthesis in Aspergillus tanneri

Class: Cofactor biosynthesis. Proteins placed by automatic annotation (unreviewed entries).

Other members. Genes: EYZ11_003639 (A0A4S3JMK2)
